# Aminoacyl-tRNA biosynthesis - Pukyongiella litopenaei
KEGG pathway thas00970
Organism: Pukyongiella litopenaei (Prokaryotes > Bacteria > Alphaproteobacteria > Pukyongiella)
The steps and any description are KEGG's general ones. This genome's genes are matched to them by orthology.
Class: Genetic Information Processing > Translation

Reactions
- L-Tyrosine => L-Tyrosyl-tRNA(Tyr). ATP + L-Tyrosine + tRNA(Tyr) <=> AMP + Diphosphate + L-Tyrosyl-tRNA(Tyr) (R02918, EC 6.1.1.1). Catalysed by tyrosyl-tRNA synthetase: C6Y53_18765.
- L-Alanine => L-Alanyl-tRNA. ATP + L-Alanine + tRNA(Ala) <=> AMP + Diphosphate + L-Alanyl-tRNA (R03038, EC 6.1.1.7). Catalysed by alanyl-tRNA synthetase: alaS (C6Y53_17060).
- L-Arginine => L-Arginyl-tRNA(Arg). ATP + L-Arginine + tRNA(Arg) <=> AMP + Diphosphate + L-Arginyl-tRNA(Arg) (R03646, EC 6.1.1.19). Catalysed by arginyl-tRNA synthetase: C6Y53_16330.
- L-Asparaginyl-tRNA(Asn) => L-Aspartyl-tRNA(Asn). L-Asparaginyl-tRNA(Asn) + L-Glutamate + Orthophosphate + ADP <=> L-Aspartyl-tRNA(Asn) + L-Glutamine + ATP + H2O (R04212, EC 6.3.5.6). Catalysed by aspartyl-tRNA(Asn)/glutamyl-tRNA(Gln) amidotransferase subunit A: C6Y53_05175, C6Y53_05265, C6Y53_11630, gatA (C6Y53_17965); aspartyl-tRNA(Asn)/glutamyl-tRNA(Gln) amidotransferase subunit B: gatB (C6Y53_13815); aspartyl-tRNA(Asn)/glutamyl-tRNA(Gln) amidotransferase subunit C: gatC (C6Y53_17970).
- L-Cysteine => L-Cysteinyl-tRNA(Cys). ATP + L-Cysteine + tRNA(Cys) <=> AMP + Diphosphate + L-Cysteinyl-tRNA(Cys) (R03650, EC 6.1.1.16). Catalysed by cysteinyl-tRNA synthetase: C6Y53_04720.
- Glutaminyl-tRNA => L-Glutamyl-tRNA(Gln). Glutaminyl-tRNA + L-Glutamate + Orthophosphate + ADP <=> L-Glutamyl-tRNA(Gln) + L-Glutamine + ATP + H2O (R03905, EC 6.3.5.7). Catalysed by aspartyl-tRNA(Asn)/glutamyl-tRNA(Gln) amidotransferase subunit A: C6Y53_05175, C6Y53_05265, C6Y53_11630, gatA; aspartyl-tRNA(Asn)/glutamyl-tRNA(Gln) amidotransferase subunit B: gatB; aspartyl-tRNA(Asn)/glutamyl-tRNA(Gln) amidotransferase subunit C: gatC.
- Glycine => Glycyl-tRNA(Gly). ATP + Glycine + tRNA(Gly) <=> AMP + Diphosphate + Glycyl-tRNA(Gly) (R03654, EC 6.1.1.14). Catalysed by glycyl-tRNA synthetase alpha chain: C6Y53_03980; glycyl-tRNA synthetase beta chain: C6Y53_14130.
- L-Histidine => L-Histidyl-tRNA(His). ATP + L-Histidine + tRNA(His) <=> AMP + Diphosphate + L-Histidyl-tRNA(His) (R03655, EC 6.1.1.21). Catalysed by histidyl-tRNA synthetase: C6Y53_03755.
- L-Isoleucine => L-Isoleucyl-tRNA(Ile). ATP + L-Isoleucine + tRNA(Ile) <=> AMP + Diphosphate + L-Isoleucyl-tRNA(Ile) (R03656, EC 6.1.1.5). Catalysed by isoleucyl-tRNA synthetase: C6Y53_15595.
- L-Leucine => L-Leucyl-tRNA. ATP + L-Leucine + tRNA(Leu) <=> AMP + Diphosphate + L-Leucyl-tRNA (R03657, EC 6.1.1.4). Catalysed by leucyl-tRNA synthetase: C6Y53_11810.
- L-Lysine => L-Lysyl-tRNA. ATP + L-Lysine + tRNA(Lys) <=> AMP + Diphosphate + L-Lysyl-tRNA (R03658, EC 6.1.1.6). Catalysed by lysyl-tRNA synthetase, class I: C6Y53_07750.
- L-Methionine => L-Methionyl-tRNA. ATP + L-Methionine + tRNA(Met) <=> AMP + Diphosphate + L-Methionyl-tRNA (R03659, EC 6.1.1.10). Catalysed by methionyl-tRNA synthetase: C6Y53_04575.
- L-Methionyl-tRNA + 10-Formyltetrahydrofolate <=> Tetrahydrofolate + N-Formylmethionyl-tRNA (R03940, EC 2.1.2.9). Catalysed by methionyl-tRNA formyltransferase: C6Y53_03335.
- L-Phenylalanine => L-Phenylalanyl-tRNA(Phe). ATP + L-Phenylalanine + tRNA(Phe) <=> AMP + Diphosphate + L-Phenylalanyl-tRNA(Phe) (R03660, EC 6.1.1.20). Catalysed by phenylalanyl-tRNA synthetase alpha chain: pheS (C6Y53_06975); phenylalanyl-tRNA synthetase beta chain: C6Y53_06985.
- L-Proline => L-Prolyl-tRNA(Pro). ATP + L-Proline + tRNA(Pro) <=> AMP + Diphosphate + L-Prolyl-tRNA(Pro) (R03661, EC 6.1.1.15). Catalysed by prolyl-tRNA synthetase: C6Y53_01400.
- L-Serine => L-Seryl-tRNA(Ser). ATP + L-Serine + tRNA(Ser) <=> AMP + Diphosphate + L-Seryl-tRNA(Ser) (R03662, EC 6.1.1.11). Catalysed by seryl-tRNA synthetase: serS (C6Y53_00715).
- L-Threonine => L-Threonyl-tRNA(Thr). ATP + L-Threonine + tRNA(Thr) <=> AMP + Diphosphate + L-Threonyl-tRNA(Thr) (R03663, EC 6.1.1.3). Catalysed by threonyl-tRNA synthetase: thrS (C6Y53_17765).
- L-Tryptophan => L-Tryptophanyl-tRNA(Trp). ATP + L-Tryptophan + tRNA(Trp) <=> AMP + Diphosphate + L-Tryptophanyl-tRNA(Trp) (R03664, EC 6.1.1.2). Catalysed by tryptophanyl-tRNA synthetase: trpS (C6Y53_10300).
- L-Valine => L-Valyl-tRNA(Val). ATP + L-Valine + tRNA(Val) <=> AMP + Diphosphate + L-Valyl-tRNA(Val) (R03665, EC 6.1.1.9). Catalysed by valyl-tRNA synthetase: C6Y53_02390.
- L-Aspartate => L-Aspartyl-tRNA(Asp). tRNA(Asp) + L-Aspartate + ATP <=> L-Aspartyl-tRNA(Asp) + Diphosphate + AMP (R05577, EC 6.1.1.12). Catalysed by aspartyl-tRNA synthetase: aspS (C6Y53_02520).
- L-Glutamate => L-Glutamyl-tRNA(Glu). tRNA(Glu) + L-Glutamate + ATP <=> L-Glutamyl-tRNA(Glu) + Diphosphate + AMP (R05578, EC 6.1.1.17). Catalysed by glutamyl-tRNA synthetase: C6Y53_07835, C6Y53_17080.
- L-Serine => L-Seryl-tRNA(Sec). ATP + L-Serine + tRNA(Sec) <=> AMP + Diphosphate + L-Seryl-tRNA(Sec) (R08218, EC 6.1.1.11). Catalysed by seryl-tRNA synthetase: serS.

Other genes on the map
- C6Y53_02345: tRNA-Ala [K14218]
- C6Y53_08450: tRNA-Ala [K14218]
- C6Y53_04855: tRNA-Arg [K14219]
- C6Y53_08850: tRNA-Arg [K14219]
- C6Y53_10105: tRNA-Arg [K14219]
- C6Y53_16900: tRNA-Arg [K14219]
- C6Y53_01740: tRNA-Asn [K14220]
- C6Y53_17175: tRNA-Asp [K14221]
- C6Y53_17180: tRNA-Asp [K14221]
- C6Y53_17510: tRNA-Cys [K14222]
- C6Y53_15690: tRNA-Gln [K14223]
- C6Y53_00090: tRNA-Glu [K14224]
- C6Y53_06235: tRNA-Gly [K14225]
- C6Y53_08980: tRNA-Gly [K14225]
- C6Y53_13875: tRNA-Gly [K14225]
- C6Y53_01060: tRNA-His [K14226]
- C6Y53_08455: tRNA-Ile [K14227]
- C6Y53_00095: tRNA-Leu [K14228]
- C6Y53_05890: tRNA-Leu [K14228]
- C6Y53_08825: tRNA-Leu [K14228]
- C6Y53_16410: tRNA-Leu [K14228]
- C6Y53_17250: tRNA-Leu [K14228]
- C6Y53_10035: tRNA-Lys [K14229]
- C6Y53_01930: tRNA-Ile [K14230]
- C6Y53_07595: tRNA-Met [K14230]
- C6Y53_09945: tRNA-Met [K14230]
- C6Y53_09540: tRNA-Phe [K14231]
- C6Y53_05030: tRNA-Pro [K14232]
- C6Y53_17160: tRNA-Pro [K14232]
- C6Y53_18820: tRNA-Pro [K14232]
- C6Y53_05045: tRNA-Ser [K14233]
- C6Y53_06000: tRNA-Ser [K14233]
- C6Y53_11085: tRNA-Ser [K14233]
- C6Y53_18535: tRNA-Ser [K14233]
- C6Y53_14515: tRNA-Thr [K14234]
- C6Y53_17070: tRNA-Thr [K14234]
- C6Y53_18610: tRNA-Thr [K14234]
- C6Y53_12530: tRNA-Trp [K14235]
- C6Y53_18920: tRNA-Tyr [K14236]
- C6Y53_02495: tRNA-Val [K14237]
- C6Y53_03575: tRNA-Val [K14237]
- C6Y53_16435: tRNA-Val [K14237]
